Protein modification > phosphorylation > CMGC protein kinase superfamily > CDK protein kinase families > protein kinase (CDKB)
Marchantia polymorpha, MapMan bin assignment (PLAZA 5.0)

Identifier: 18.4.3.1.2
Parent bin: Protein modification > phosphorylation > CMGC protein kinase superfamily > CDK protein kinase families

Genes assigned to this bin (1):
- Mapoly0073s0027
